Pyrimidine metabolism - Pseudomonas hygromyciniae
KEGG pathway phyg00240
Organism: Pseudomonas hygromyciniae (Prokaryotes > Bacteria > other Gammaproteobacteria > Pseudomonas)
Genes are placed on KEGG's reference pathway by orthology. The organism may not use every step.
Only part of this genome's gene assignments is listed here.
Class: Metabolism > Nucleotide metabolism

Pyrimidine deoxyribonucleotide biosynthesis, UDP => dTTP (module M00938, complete in this genome)
Step 1: UDP => dUDP. Reaction R02018.
Step 2: dUDP <=> dUTP. ATP + dUDP <=> ADP + dUTP (R02331, EC 2.7.4.6). Catalysed by nucleoside-diphosphate kinase: ndk (JTY93_05135).
Step 3: dUTP => dUMP. dUTP + H2O <=> dUMP + Diphosphate (R02100, EC 3.6.1.23). Catalysed by dUTP diphosphatase: dut (JTY93_26730).
Step 4: dUMP => dTMP. Reaction R02101 or R06613.
Step 5: dTMP => dTDP. ATP + dTMP <=> ADP + dTDP (R02094, EC 2.7.4.9). Catalysed by dTMP kinase: JTY93_19090.
Step 6: dTDP <=> dTTP. ATP + dTDP <=> ADP + dTTP (R02093, EC 2.7.4.6). Catalysed by nucleoside-diphosphate kinase: ndk.

Pyrimidine ribonucleotide biosynthesis, UMP => UDP/UTP,CDP/CTP (module M00052, partly present)
Step 1: UMP <=> UDP. ATP + UMP <=> ADP + UDP (R00158, EC 2.7.4.22). Catalysed by uridylate kinase: pyrH (JTY93_05735).
Step 2: UDP <=> UTP. ATP + UDP <=> ADP + UTP (R00156, EC 2.7.4.6). Catalysed by nucleoside-diphosphate kinase: ndk.
Step 3: UTP => CTP. Reaction R00571 or R00573.
Step 4: CTP <=> CDP. ATP + CDP <=> ADP + CTP (R00570, EC 2.7.4.6). Catalysed by nucleoside-diphosphate kinase: ndk.

Further reactions
  Uracil <=> 5,6-Dihydrouracil. 5,6-Dihydrouracil + NAD+ <=> Uracil + NADH + H+ (R00977, EC 1.3.1.1). Catalysed by dihydropyrimidine dehydrogenase (NAD+) subunit PreA: preA (JTY93_16270).
  5,6-Dihydrouracil <=> 3-Ureidopropionate. 5,6-Dihydrouracil + H2O <=> 3-Ureidopropionate (R02269, EC 3.5.2.2). Catalysed by dihydropyrimidinase: hydA (JTY93_16260).
  Thymine <=> (R)-5,6-Dihydrothymine. (R)-5,6-Dihydrothymine + NAD+ <=> Thymine + NADH + H+ (R11026, EC 1.3.1.1). Catalysed by dihydropyrimidine dehydrogenase (NAD+) subunit PreA: preA.
  (R)-5,6-Dihydrothymine <=> (R)-3-Ureidoisobutyrate. (R)-5,6-Dihydrothymine + H2O <=> (R)-3-Ureidoisobutyrate (R03055, EC 3.5.2.2). Catalysed by dihydropyrimidinase: hydA.
  L-Glutamine => Carbamoyl phosphate. 2 ATP + L-Glutamine + HCO3- + H2O <=> 2 ADP + Orthophosphate + L-Glutamate + Carbamoyl phosphate (R00575, EC 6.3.5.5). Catalysed by carbamoyl-phosphate synthase large subunit: carB (JTY93_03610); carbamoyl-phosphate synthase small subunit: carA (JTY93_03605).
  N-Carbamoyl-L-aspartate <=> (S)-Dihydroorotate. (S)-Dihydroorotate + H2O <=> N-Carbamoyl-L-aspartate (R01993, EC 3.5.2.3). Catalysed by dihydroorotase: pyrC (JTY93_13100), JTY93_25560.
  Orotate + 5-Phospho-alpha-D-ribose 1-diphosphate <=> Orotidine 5'-phosphate. Orotidine 5'-phosphate + Diphosphate <=> Orotate + 5-Phospho-alpha-D-ribose 1-diphosphate (R01870, EC 2.4.2.10). Catalysed by orotate phosphoribosyltransferase: pyrE (JTY93_26745).
  Orotidine 5'-phosphate => UMP. Orotidine 5'-phosphate <=> UMP + CO2 (R00965, EC 4.1.1.23). Catalysed by orotidine-5'-phosphate decarboxylase: pyrF (JTY93_08180).
  Uracil => UMP. UMP + Diphosphate <=> Uracil + 5-Phospho-alpha-D-ribose 1-diphosphate (R00966, EC 2.4.2.9). Catalysed by uracil phosphoribosyltransferase: upp (JTY93_22025); pyrimidine operon attenuation protein / uracil phosphoribosyltransferase: pyrR (JTY93_25550).
  UMP => Uridine. UMP + H2O <=> Uridine + Orthophosphate (R00963, EC 3.1.3.5). Catalysed by 5'-nucleotidase: JTY93_09215; 5'/3'-nucleotidase: surE (JTY93_05865).
  dUMP => dUDP. ATP + dUMP <=> ADP + dUDP (R02098, EC 2.7.4.9). Catalysed by dTMP kinase: JTY93_19090.
  dUMP => Deoxyuridine. dUMP + H2O <=> Deoxyuridine + Orthophosphate (R02102, EC 3.1.3.5). Catalysed by 5'-nucleotidase: JTY93_09215; 5'/3'-nucleotidase: surE.
  dTMP => Thymidine. dTMP + H2O <=> Thymidine + Orthophosphate (R01569, EC 3.1.3.5). Catalysed by 5'-nucleotidase: JTY93_09215; 5'/3'-nucleotidase: surE.
  dTTP => dTMP. dTTP + H2O <=> dTMP + Diphosphate (R11323, EC 3.6.1.9, 3.6.1.-). Catalysed by nucleoside triphosphate diphosphatase: mazG (JTY93_07230); nucleoside triphosphate pyrophosphatase: maf (JTY93_22190).
  UTP => UMP. UTP + H2O <=> UMP + Diphosphate (R00662, EC 3.6.1.9, 3.6.1.-). Catalysed by nucleoside triphosphate diphosphatase: mazG; nucleoside triphosphate pyrophosphatase: maf.
  CTP => CMP. CTP + H2O <=> CMP + Diphosphate (R00515, EC 3.6.1.9, 3.6.1.-). Catalysed by nucleoside triphosphate diphosphatase: mazG; nucleoside triphosphate pyrophosphatase: maf.
  Cytosine => Uracil. Cytosine + H2O <=> Uracil + Ammonia (R00974, EC 3.5.4.1). Catalysed by cytosine/creatinine deaminase: codA (JTY93_16840).
  CMP => Cytidine. CMP + H2O <=> Cytidine + Orthophosphate (R00511, EC 3.1.3.5). Catalysed by 5'-nucleotidase: JTY93_09215; 5'/3'-nucleotidase: surE.
  CMP <=> CDP. ATP + CMP <=> ADP + CDP (R00512, EC 2.7.4.25). Catalysed by CMP/dCMP kinase: cmk (JTY93_08850).
  dCDP <=> dCTP. ATP + dCDP <=> ADP + dCTP (R02326, EC 2.7.4.6). Catalysed by nucleoside-diphosphate kinase: ndk.
  dCMP => Deoxycytidine. dCMP + H2O <=> Deoxycytidine + Orthophosphate (R01664, EC 3.1.3.5). Catalysed by 5'-nucleotidase: JTY93_09215; 5'/3'-nucleotidase: surE.
  dCMP <=> dCDP. ATP + dCMP <=> ADP + dCDP (R01665, EC 2.7.4.25). Catalysed by CMP/dCMP kinase: cmk.
  2'-Deoxy-5-hydroxymethylcytidine-5'-diphosphate => 2'-Deoxy-5-hydroxymethylcytidine-5'-triphosphate. 2'-Deoxy-5-hydroxymethylcytidine-5'-diphosphate + ATP <=> 2'-Deoxy-5-hydroxymethylcytidine-5'-triphosphate + ADP (R00139, EC 2.7.4.6). Catalysed by nucleoside-diphosphate kinase: ndk.
  5-Methylcytosine => Thymine. 5-Methylcytosine + H2O <=> Thymine + Ammonia (R01411, EC 3.5.4.1). Catalysed by cytosine/creatinine deaminase: codA.
  3'-UMP => Uridine. 3'-UMP + H2O <=> Uridine + Orthophosphate (R01877, EC 3.1.3.6). Catalysed by 5'/3'-nucleotidase: surE.
  3'-CMP => Cytidine. 3'-CMP + H2O <=> Cytidine + Orthophosphate (R02370, EC 3.1.3.6). Catalysed by 5'/3'-nucleotidase: surE.

Modules complete in this genome
  Pyrimidine deoxyribonucleotide biosynthesis, UDP => dTTP (M00938)
